O-Antigen nucleotide sugar biosynthesis - Kryptolebias marmoratus (mangrove rivulus)
KEGG pathway kmr00541
Organism: Kryptolebias marmoratus (mangrove rivulus) (Eukaryotes > Animals > Fishes > other Teleostei)
Genes are placed on KEGG's reference pathway by orthology. The organism may not use every step.
Class: Metabolism > Glycan biosynthesis and metabolism

CMP-Neu5Ac/Neu5Gc biosynthesis, animals, UDP-GlcNAc => CMP-Neu5Ac => CMP-Neu5Gc (module M00955, complete in this genome):
(1) UDP-N-acetyl-alpha-D-glucosamine => N-Acetyl-D-mannosamine. UDP-N-acetyl-alpha-D-glucosamine + H2O <=> N-Acetyl-D-mannosamine + UDP (R00414, EC 3.2.1.183). Catalysed by bifunctional UDP-N-acetylglucosamine 2-epimerase / N-acetylmannosamine kinase: gne (108241497).
(2) N-Acetyl-D-mannosamine => N-Acetyl-D-mannosamine 6-phosphate. ATP + N-Acetyl-D-mannosamine <=> ADP + N-Acetyl-D-mannosamine 6-phosphate (R02705, EC 2.7.1.60). Catalysed by bifunctional UDP-N-acetylglucosamine 2-epimerase / N-acetylmannosamine kinase: gne.
(3) N-Acetyl-D-mannosamine 6-phosphate <=> N-Acetylneuraminate 9-phosphate. N-Acetylneuraminate 9-phosphate + Orthophosphate <=> N-Acetyl-D-mannosamine 6-phosphate + Phosphoenolpyruvate + H2O (R04435, EC 2.5.1.56, 2.5.1.57). Catalysed by sialic acid synthase: 108241432, 108241509.
(4) N-Acetylneuraminate 9-phosphate => N-Acetylneuraminate. N-Acetylneuraminate 9-phosphate + H2O <=> N-Acetylneuraminate + Orthophosphate (R01805, EC 3.1.3.29). Catalysed by N-acylneuraminate-9-phosphatase: 108247169.
(5) N-Acetylneuraminate <=> CMP-N-acetylneuraminate. CTP + N-Acetylneuraminate <=> Diphosphate + CMP-N-acetylneuraminate (R01117, EC 2.7.7.43). Catalysed by N-acylneuraminate/3-deoxy-D-glycero-D-galacto-nononate cytidylyltransferase: 108228449, 108250897.
(6) CMP-N-acetylneuraminate => CMP-N-glycoloylneuraminate. Reaction R01115. No gene is listed for this step.

GDP-L-Fuc biosynthesis, GDP-Man => GDP-L-Fuc (module M01016, complete in this genome):
(1) GDP-mannose => GDP-4-dehydro-6-deoxy-D-mannose. GDP-mannose <=> GDP-4-dehydro-6-deoxy-D-mannose + H2O (R00888, EC 4.2.1.47). Catalysed by GDPmannose 4,6-dehydratase: gmds (108243556).
(2) GDP-4-dehydro-6-deoxy-D-mannose => GDP-L-fucose. GDP-L-fucose + NADP+ <=> GDP-4-dehydro-6-deoxy-D-mannose + NADPH + H+ (R05692, EC 1.1.1.271). Catalysed by GDP-L-fucose synthase: 108243566.

Further reactions:
* UDP-glucose => UDP-glucuronate. UDP-glucose + H2O + 2 NAD+ <=> UDP-glucuronate + 2 NADH + 2 H+ (R00286, EC 1.1.1.22). Catalysed by UDPglucose 6-dehydrogenase: ugdh (108233291).
* dTDP-glucose => dTDP-4-oxo-6-deoxy-D-glucose. dTDP-glucose <=> dTDP-4-oxo-6-deoxy-D-glucose + H2O (R06513, EC 4.2.1.46). Catalysed by dTDP-glucose 4,6-dehydratase: 108244137.
* D-Mannose 6-phosphate => 3-Deoxy-D-glycero-D-galacto-non-2-ulopyranosonate 9-phosphate. Phosphoenolpyruvate + D-Mannose 6-phosphate + H2O <=> 3-Deoxy-D-glycero-D-galacto-non-2-ulopyranosonate 9-phosphate + Orthophosphate (R11439, EC 2.5.1.132). Catalysed by sialic acid synthase: 108241432, 108241509.
* 3-Deoxy-D-glycero-D-galacto-non-2-ulopyranosonate => CMP-3-deoxy-D-glycero-D-galacto-non-2-ulopyranosonate. CTP + 3-Deoxy-D-glycero-D-galacto-non-2-ulopyranosonate <=> Diphosphate + CMP-3-deoxy-D-glycero-D-galacto-non-2-ulopyranosonate (R11441, EC 2.7.7.92). Catalysed by N-acylneuraminate/3-deoxy-D-glycero-D-galacto-nononate cytidylyltransferase: 108228449, 108250897.
* D-Mannose 1-phosphate <=> GDP-mannose. GTP + D-Mannose 1-phosphate <=> Diphosphate + GDP-mannose (R00885, EC 2.7.7.13). Catalysed by mannose-1-phosphate guanylyltransferase: gmppaa (108238499), gmppb (108244887).
* N-Glycoloyl-neuraminate <=> CMP-N-glycoloylneuraminate. CTP + N-Glycoloyl-neuraminate <=> Diphosphate + CMP-N-glycoloylneuraminate (R04215, EC 2.7.7.43). Catalysed by N-acylneuraminate/3-deoxy-D-glycero-D-galacto-nononate cytidylyltransferase: 108228449, 108250897.
* Ferricytochrome b5 => Ferrocytochrome b5. NADH + 2 Ferricytochrome b5 <=> NAD+ + 2 Ferrocytochrome b5 + H+ (R00100, EC 1.6.2.2). Catalysed by cytochrome-b5 reductase: 108233266, 108234791, 108243452.
* N-Acetylneuraminate => N-Acetyl-D-mannosamine. N-Acetylneuraminate <=> N-Acetyl-D-mannosamine + Pyruvate (R01811, EC 4.1.3.3). Catalysed by N-acetylneuraminate lyase: npl (108230539).
* D-Glucose 1-phosphate <=> UDP-glucose. UTP + D-Glucose 1-phosphate <=> Diphosphate + UDP-glucose (R00289, EC 2.7.7.9). Catalysed by UTP--glucose-1-phosphate uridylyltransferase: ugp2b (108245623), 108247106.
* N-Acetyl-alpha-D-glucosamine 1-phosphate => UDP-N-acetyl-alpha-D-glucosamine. UTP + N-Acetyl-alpha-D-glucosamine 1-phosphate <=> Diphosphate + UDP-N-acetyl-alpha-D-glucosamine (R00416, EC 2.7.7.23). Catalysed by UDP-N-acetylglucosamine/UDP-N-acetylgalactosamine diphosphorylase: uap1l1 (108228972), uap1 (108230854).

Modules complete in this genome:
* CMP-Neu5Ac/Neu5Gc biosynthesis, animals, UDP-GlcNAc => CMP-Neu5Ac => CMP-Neu5Gc (M00955)
* GDP-L-Fuc biosynthesis, GDP-Man => GDP-L-Fuc (M01016)
